L-glutamate biosynthesis via GLT pathway in Strongyloides ratti

Class: Amino-acid biosynthesis. Proteins placed by automatic annotation (unreviewed entries).

Sub-pathway: L-glutamate from 2-oxoglutarate and L-glutamine (NAD(+) route)
Step 1 of 1: glutamate synthase (NADH) (EC 1.4.1.14). Genes: SRAE_X000120300 (A0A090KUB1)
  2 L-glutamate + NAD(+) = L-glutamine + 2-oxoglutarate + NADH + H(+) [RHEA:13753]
